EMBL GEMs Nitritalea halalkaliphila LW7: Glycine, serine, alanine, and threonine metabolism
Organism: Nitritalea halalkaliphila LW7
4 reactions and 2 genes.
The model file names no subsystems; reactions are grouped by the subsystem or pathway that their identifiers have in BiGG, VMH, KEGG or MetaCyc, so a group may be only a fragment of its pathway.

- L-2-Amino-3-oxobutanoate + CoA → Acetyl-CoA + Glycine in the cytosol. Glycine C acetyltransferase  irreversible (EC 2.3.1.37), encoded by WP_009055068.1.
- L-Homoserine + NAD+ ⇌ L-Aspartate 4-semialdehyde + H+ + NADH in the cytosol. HSDx (EC 1.1.1.3), no gene assigned.
- L-Allo-threonine → Acetaldehyde + Glycine in the cytosol. L-allo-Threonine Aldolase (EC 4.1.2.5), encoded by WP_009056350.1.
- L-Threonine → Acetaldehyde + Glycine in the cytosol. Threonine aldolase (EC 4.1.2.5), encoded by WP_009056350.1.

Genes: WP_009055068.1, WP_009056350.1